ADP-L-glycero-beta-D-manno-heptose biosynthesis in beta proteobacterium KB13

Class: Nucleotide-sugar biosynthesis. Proteins placed by automatic annotation (unreviewed entries).

Sub-pathway: ADP-L-glycero-beta-D-manno-heptose from D-glycero-beta-D-manno-heptose 7-phosphate
Step 1 of 4: D-glycero-beta-D-manno-heptose-7-phosphate kinase (EC 2.7.1.167); D-glycero-beta-D-manno-heptose 1-phosphate adenylyltransferase (EC 2.7.7.70). Genes: hldE (KB13_870, B6BWS7)
  D-glycero-beta-D-manno-heptose 7-phosphate + ATP = D-glycero-beta-D-manno-heptose 1,7-bisphosphate + ADP + H(+) [RHEA:27473]
  D-glycero-beta-D-manno-heptose 1-phosphate + ATP + H(+) = ADP-D-glycero-beta-D-manno-heptose + diphosphate [RHEA:27465]
